Organism: Eragrostis tef

Inferred computationally, by protein orthology, from the curated rice pathway; names of forms and residue numbers follow that pathway's proteins.

Steps in order:

(1) GDP-mannose 4,6-dehydratase
GDP-Man [cytosol] => H2O [cytosol] + GDP-4-dehydro-6-deoxy-D-mannose [cytoplasm]
Catalyst: GDP-mannose 4,6-dehydratase [Golgi membrane], GDP-mannose 4,6-dehydratase activity (EC 4.2.1.47)
Where:
  GDP-Man = GDP-alpha-D-mannose(2-)
  GDP-4-dehydro-6-deoxy-D-mannose = GDP-4-dehydro-6-deoxy-alpha-D-mannose
  GDP-mannose 4,6-dehydratase = any of Homologues of NAD dependent epimerase/dehydratase family domain containing protein (LOC_OS04G52730.1), Homologues of GDP-mannose 4,6 dehydratase 2 (LOC_OS06G04620.1), Homologues of UDP-glucuronate 4-epimerase (LOC_OS02G54890.1), Homologues of NAD dependent epimerase/dehydratase family protein (LOC_OS08G03570.1), Homologues of NAD dependent epimerase/dehydratase family domain containing protein (LOC_OS03G16980.1), Homologues of UDP-glucuronate 4-epimerase (LOC_OS03G14540.1), Homologues of NAD dependent epimerase/dehydratase family protein (LOC_OS06G08810.1), Homologues of UEL-1, Homologues of NAD dependent epimerase/dehydratase family domain containing protein (LOC_OS03G17000.1)
  Homologues of NAD dependent epimerase/dehydratase family domain containing protein (LOC_OS04G52730.1) = any of Et_7B_054692, Et_7A_052052
  Homologues of GDP-mannose 4,6 dehydratase 2 (LOC_OS06G04620.1) = any of Et_2A_018155, Et_2B_022202
  Homologues of UDP-glucuronate 4-epimerase (LOC_OS02G54890.1) = any of Et_1A_008906, Et_1B_013773
  Homologues of NAD dependent epimerase/dehydratase family protein (LOC_OS08G03570.1) = any of Et_8A_057220, Et_8B_059585
  Homologues of NAD dependent epimerase/dehydratase family domain containing protein (LOC_OS03G16980.1) = any of Et_4B_039122, Et_4A_034969
  Homologues of UDP-glucuronate 4-epimerase (LOC_OS03G14540.1) = any of Et_4B_039959, Et_4A_034848
  Homologues of NAD dependent epimerase/dehydratase family protein (LOC_OS06G08810.1) = any of Et_2B_022711, Et_2A_018638
  Homologues of UEL-1 = any of Et_5A_041498, Et_5B_044157
  Homologues of NAD dependent epimerase/dehydratase family domain containing protein (LOC_OS03G17000.1) = any of Et_4A_034970, Et_4B_039123
Followed by: step 2

(2) GDP-L-fucose synthase
NADPH [cytosol] + GDP-4-dehydro-6-deoxy-D-mannose [cytoplasm] => NADP+ [cytosol] + GDP-Fuc [cytosol]
Catalyst: Et_2B_019028 [cytosol], GDP-L-fucose synthase activity (EC 1.1.1.271)
Where:
  GDP-Fuc = GDP-L-fucose

Participating genes (19): Et_1A_008906, Et_1B_013773, Et_2A_018155, Et_2A_018638, Et_2B_019028, Et_2B_022202, Et_2B_022711, Et_4A_034848, Et_4A_034969, Et_4A_034970, Et_4B_039122, Et_4B_039123, Et_4B_039959, Et_5A_041498, Et_5B_044157, Et_7A_052052, Et_7B_054692, Et_8A_057220, Et_8B_059585

These steps make up the pathway: GDP-L-fucose biosynthesis I (from GDP-D-mannose)
Plant Reactome R-ETE-1119620

Part of: Carbohydrate metabolism